EMBL GEMs Fluoribacter dumoffii NY 23: Vitamins and Cofactor Biosynthesis
Organism: Fluoribacter dumoffii NY 23
5 reactions and 3 genes.
The model file names no subsystems; reactions are grouped by the subsystem or pathway that their identifiers have in BiGG, VMH, KEGG or MetaCyc, so a group may be only a fragment of its pathway.

1. Acyl Carrier Protein Synthase, EC 3.6.1.-
   CoA + H2O -> 2 H+ + Pantetheine 4'-phosphate + Adenosine 3',5'-bisphosphate  (cytosol)
   Genes: KYQ_RS05180

2. Hydroxymethylpyrimidine kinase (CTP)
   4-Amino-5-hydroxymethyl-2-methylpyrimidine + CTP -> 4-Amino-2-methyl-5-phosphomethylpyrimidine + CDP + H+  (cytosol)
   Genes: thiD

3. Hydroxymethylpyrimidine kinase (UTP)
   4-Amino-5-hydroxymethyl-2-methylpyrimidine + UTP -> 4-Amino-2-methyl-5-phosphomethylpyrimidine + H+ + UDP  (cytosol)
   Genes: thiD

4. Hydroxymethylpyrimidine kinase (GTP)
   4-Amino-5-hydroxymethyl-2-methylpyrimidine + GTP -> 4-Amino-2-methyl-5-phosphomethylpyrimidine + GDP + H+  (cytosol)
   Genes: thiD

5. Phosphopantothenate-cysteine ligase, EC 6.3.2.5
   D-4'-Phosphopantothenate + CTP + L-Cysteine -> N-((R)-4-Phosphopantothenoyl)-L-cysteine + CDP + H+ + Phosphate  (cytosol)
   Genes: coaBC

Genes: KYQ_RS05180, thiD, coaBC